L-threonine biosynthesis in Calderihabitans maritimus

Class: Amino-acid biosynthesis. Proteins placed by automatic annotation (unreviewed entries).

Sub-pathway: L-threonine from L-aspartate
Step 1 of 5: aspartate kinase (EC 2.7.2.4). Genes: KKC1_09370 (A0A1Z5HQX7), KKC1_23870 (A0A1Z5HV12)
  L-aspartate + ATP = 4-phospho-L-aspartate + ADP [RHEA:23776]
Step 2 of 5: aspartate-semialdehyde dehydrogenase (EC 1.2.1.11). Genes: asd (KKC1_09360, A0A1Z5HQG9)
  L-aspartate 4-semialdehyde + phosphate + NADP(+) = 4-phospho-L-aspartate + NADPH + H(+) [RHEA:24284]
Step 3 of 5: homoserine dehydrogenase (EC 1.1.1.3). Genes: KKC1_23850 (A0A1Z5HUM9)
  L-homoserine + NADP(+) = L-aspartate 4-semialdehyde + NADPH + H(+) [RHEA:15761]
Step 5 of 5: threonine synthase (EC 4.2.3.1). Genes: KKC1_23860 (A0A1Z5HV72)
  O-phospho-L-homoserine + H2O = L-threonine + phosphate [RHEA:10840]
